Organism: Zea mays
Source: MapMan bin assignment (MapMan store resource 537)

Genes assigned to this bin (5):
LOC100217151, LOC100383870, LOC100284669, LOC100304298, LOC100276465

MapMan bin: Vesicle trafficking > multi-pathway trafficking regulation > clathrin coated vesicle (CCV) machinery > CCV accessory factor activities > adaptor protein (ECA1/2)
Identifier: 22.5.1.8.2
Parent bin: Vesicle trafficking > multi-pathway trafficking regulation > clathrin coated vesicle (CCV) machinery > CCV accessory factor activities
